# ORUFI09G16180 targets

Organism: Oryza rufipogon
Source: PlantRegMap
Method: promoter scan with the factor's binding motif, no further support

Genes with the motif in their promoter (396):
ORUFI09G10860, ORUFI09G01950, ORUFI11G04740, ORUFI10G17880, ORUFI07G14240, ORUFI03G34620, ORUFI11G06620, ORUFI11G04770, ORUFI06G00510, ORUFI02G38610, ORUFI12G05860, ORUFI09G08170, ORUFI02G33460, ORUFI01G03830, ORUFI11G15080, EPlORUG00000000889, ORUFI03G18530, ORUFI02G22070, ORUFI03G35990, ORUFI08G12960, ORUFI01G10730, ORUFI01G35940, ORUFI03G41450, ORUFI11G09210, ORUFI07G04480,
ORUFI02G22650, ORUFI08G10560, ORUFI06G27110, ORUFI12G05970, ORUFI03G09120, ORUFI02G33500, ORUFI03G20580, ORUFI06G21200, ORUFI01G29300, ORUFI03G03460, ORUFI02G16500, ORUFI01G39120, ORUFI02G06950, EPlORUG00000000447, ORUFI08G09980, ORUFI06G28920, ORUFI06G24290, ORUFI03G04190, ORUFI05G29080, ORUFI02G07780, ORUFI03G37700, ORUFI10G07400, ORUFI09G02030, ORUFI01G12170, ORUFI04G02500,
ORUFI03G30880, ORUFI03G34330, ORUFI10G09470, ORUFI02G36970, ORUFI07G00390, ORUFI04G06560, ORUFI04G02210, ORUFI01G05040, ORUFI07G11710, ORUFI07G12190, ORUFI11G22800, ORUFI10G15860, ORUFI12G00600, ORUFI03G19090, ORUFI01G44830, ORUFI07G09400, ORUFI10G17520, EPlORUG00000000081, ORUFI01G32130, ORUFI12G20980, ORUFI03G33000, ORUFI05G28720, ORUFI12G07280, ORUFI01G29090, ORUFI03G19450,
ORUFI11G02280, ORUFI01G02330, ORUFI11G06510, ORUFI03G11510, ORUFI08G15940, ORUFI03G31370, EPlORUG00000000080, ORUFI05G27660, ORUFI09G21140, ORUFI01G27060, ORUFI05G03000, ORUFI03G25750, ORUFI09G12840, ORUFI06G09310, ORUFI08G21820, ORUFI02G26250, ORUFI08G11070, ORUFI01G09780, ORUFI01G29580, ORUFI05G23450, ORUFI01G27230, ORUFI02G13230, ORUFI01G41140, ORUFI03G40740, ORUFI02G37340,
ORUFI08G12230, ORUFI03G41540, ORUFI02G17960, ORUFI06G25450, ORUFI02G32400, ORUFI12G05000, ORUFI02G04560, ORUFI04G00760, ORUFI03G18810, ORUFI04G21300, ORUFI02G04990, ORUFI01G44410, ORUFI01G13420, ORUFI02G33750, ORUFI08G01380, ORUFI05G02570, ORUFI01G03840, ORUFI05G28020, ORUFI11G25160, ORUFI01G29730, ORUFI01G19380, ORUFI04G05860, EPlORUG00000001056, ORUFI01G15830, ORUFI04G01340,
ORUFI02G22930, ORUFI10G01850, ORUFI04G26440, ORUFI02G37330, ORUFI01G38320, ORUFI05G26120, ORUFI05G03560, ORUFI05G08290, ORUFI02G13620, ORUFI06G21310, ORUFI10G09260, ORUFI01G12310, ORUFI09G03340, ORUFI05G21330, ORUFI03G35790, ORUFI09G00590, ORUFI06G30190, ORUFI07G24560, ORUFI02G03410, ORUFI06G21760, ORUFI08G10550, ORUFI12G04760, ORUFI05G24480, ORUFI09G20150, ORUFI07G28200,
ORUFI12G13900, ORUFI09G21900, ORUFI11G20150, ORUFI01G18590, ORUFI02G36550, ORUFI03G17160, ORUFI10G09250, ORUFI02G04980, ORUFI05G14980, ORUFI02G23180, ORUFI11G03640, ORUFI11G01550, ORUFI09G08610, ORUFI08G23230, ORUFI02G26210, ORUFI04G13240, ORUFI07G23120, EPlORUG00000003144, ORUFI01G20700, ORUFI03G27170, ORUFI10G09620, ORUFI03G19660, ORUFI03G13760, ORUFI10G12930, ORUFI02G06180,
ORUFI12G01870, ORUFI08G25280, ORUFI06G01140, ORUFI01G22620, EPlORUG00000000394, ORUFI09G17740, ORUFI09G00160, ORUFI03G04690, ORUFI11G08870, ORUFI09G06260, ORUFI04G07320, ORUFI11G21130, ORUFI03G22330, ORUFI08G10630, ORUFI02G39670, ORUFI03G12410, ORUFI02G05680, EPlORUG00000003116, ORUFI05G28930, ORUFI10G17500, ORUFI05G13970, ORUFI04G04680, ORUFI03G20390, ORUFI04G31970, EPlORUG00000003074,
ORUFI01G22630, EPlORUG00000001107, ORUFI07G25080, ORUFI01G45410, ORUFI06G18620, ORUFI06G00630, ORUFI08G10590, ORUFI07G28290, ORUFI03G18800, ORUFI04G02850, ORUFI01G02770, ORUFI02G23290, ORUFI06G18240, ORUFI12G22460, ORUFI07G08020, ORUFI04G02860, ORUFI05G21080, ORUFI07G22970, ORUFI04G18780, ORUFI06G03120, ORUFI10G09970, ORUFI09G05200, ORUFI01G11390, ORUFI09G14990, ORUFI03G12780,
ORUFI11G17540, ORUFI04G14610, EPlORUG00000002898, ORUFI02G02250, ORUFI01G26280, ORUFI03G02350, EPlORUG00000002923, ORUFI03G19210, ORUFI05G21900, ORUFI11G07820, ORUFI09G20570, ORUFI03G24130, ORUFI02G07170, ORUFI01G22940, ORUFI03G11650, ORUFI11G23080, ORUFI05G06130, ORUFI02G26170, ORUFI12G02430, ORUFI03G36680, ORUFI05G02990, ORUFI06G17300, ORUFI10G08780, ORUFI05G08870, ORUFI08G01390,
ORUFI02G26570, ORUFI07G02270, ORUFI02G14900, ORUFI01G00170, ORUFI04G21310, ORUFI11G15180, ORUFI08G10580, ORUFI08G22450, ORUFI05G09500, ORUFI07G17800, ORUFI07G28260, EPlORUG00000001299, ORUFI07G11530, ORUFI08G15920, ORUFI01G29170, ORUFI03G11230, ORUFI01G12120, ORUFI08G10380, ORUFI09G02990, ORUFI11G16830, ORUFI03G34660, ORUFI08G16410, ORUFI03G02990, ORUFI12G14840, ORUFI06G16320,
ORUFI09G09660, ORUFI01G36840, ORUFI08G12750, ORUFI07G01490, ORUFI09G08460, ORUFI11G09570, ORUFI03G34270, ORUFI10G14970, ORUFI02G36400, ORUFI07G02700, ORUFI07G26700, ORUFI05G28860, ORUFI04G12870, ORUFI06G15520, ORUFI08G05500, ORUFI12G15430, ORUFI02G20830, ORUFI01G34250, ORUFI01G10750, ORUFI05G10430, ORUFI02G17070, ORUFI05G28850, ORUFI08G24430, ORUFI07G05930, ORUFI07G27350,
EPlORUG00000000054, ORUFI02G21420, ORUFI06G18450, ORUFI06G04510, ORUFI10G07680, ORUFI11G17190, ORUFI05G29070, ORUFI07G02230, EPlORUG00000001778, EPlORUG00000001910, ORUFI01G24700, ORUFI02G14680, ORUFI06G07430, EPlORUG00000002992, ORUFI09G08970, ORUFI03G42990, ORUFI09G06480, ORUFI07G02240, EPlORUG00000002620, EPlORUG00000003105, ORUFI02G02710, ORUFI01G02730, ORUFI09G06820, ORUFI01G46130, ORUFI03G09260,
ORUFI01G26100, ORUFI07G05270, ORUFI11G24130, ORUFI01G24790, ORUFI03G38010, ORUFI07G05220, ORUFI07G12160, ORUFI06G27610, ORUFI05G26680, ORUFI01G14760, ORUFI01G17530, ORUFI05G28710, ORUFI03G13840, ORUFI06G08100, ORUFI01G26990, ORUFI01G21250, ORUFI08G09320, ORUFI03G38440, ORUFI09G11900, ORUFI04G30640, ORUFI07G16610, ORUFI07G00990, ORUFI07G19930, ORUFI05G06140, ORUFI09G05940,
ORUFI12G22020, ORUFI08G12710, ORUFI08G01790, ORUFI06G05420, ORUFI03G22540, ORUFI05G22580, ORUFI01G32400, ORUFI12G16980, ORUFI08G08340, ORUFI06G29620, ORUFI04G22760, ORUFI03G20950, ORUFI08G07110, ORUFI02G36890, ORUFI06G18320, ORUFI09G16970, ORUFI12G02680, ORUFI03G19640, ORUFI09G22000, ORUFI06G18610, EPlORUG00000001739, ORUFI12G09250, ORUFI02G33440, ORUFI02G26520, ORUFI02G34570,
ORUFI03G41740, ORUFI06G08430, ORUFI04G21820, ORUFI06G25580, ORUFI01G47890, ORUFI08G05280, ORUFI09G20400, ORUFI04G27920, ORUFI02G21440, ORUFI01G23520, ORUFI01G15840, ORUFI03G10790, ORUFI04G04690, ORUFI08G12950, ORUFI02G35470, ORUFI03G02340, EPlORUG00000001574, ORUFI08G04000, ORUFI07G11040, ORUFI09G01210, ORUFI02G10520
